Nitrogen metabolism in Wohlfahrtiimonas chitiniclastica BM Y
Subsystem of EMBL GEMs Wohlfahrtiimonas chitiniclastica BM Y, a genome-scale metabolic model of Wohlfahrtiimonas chitiniclastica BM Y. It holds 3 reactions and 1 gene.
The model file names no subsystems; reactions are grouped by the subsystem or pathway that their identifiers have in BiGG, VMH, KEGG or MetaCyc, so a group may be only a fragment of its pathway.

1. Carboxylic acid dissociation
   CO2 + H2O <-> Carbonic acid  (cytosol)
   Genes: B9T10_RS03390

2. Nitrate reductase (Menaquinol-8) (periplasm), EC 1.7.99.4
   Menaquinol 8 [cytosol] + Nitrate [periplasm] -> Menaquinone 8 [cytosol] + H2O [periplasm] + Nitrite [periplasm]

3. Nitrite Reductase (Menaquinole-8, periplasm)
   3 Menaquinol 8 [cytosol] + 2 H+ [periplasm] + Nitrite [periplasm] -> 3 Menaquinone 8 [cytosol] + 2 H2O [periplasm] + Ammonium [periplasm]